Pyridoxal 5'-phosphate salvage in Rhizobium vallis

Class: Cofactor metabolism. Proteins placed by automatic annotation (unreviewed entries).

Sub-pathway: pyridoxal 5'-phosphate from pyridoxine 5'-phosphate
Step 1 of 1: pyridoxal 5'-phosphate synthase (EC 1.4.3.5). Genes: pdxH (EFQ99_07800, A0A432PNW4)
  pyridoxine 5'-phosphate + O2 = pyridoxal 5'-phosphate + H2O2 [RHEA:15149]
  pyridoxamine 5'-phosphate + O2 + H2O = pyridoxal 5'-phosphate + H2O2 + NH4(+) [RHEA:15817]
